Organism: Pseudomonas frederiksbergensis. Proteins placed by automatic annotation (unreviewed entries).

Sub-pathway: L-homoserine from L-aspartate
Step 1 of 3: aspartate kinase (EC 2.7.2.4). Genes: BLL42_20490 (A0A1J0EQB5), BK666_25265 (A0A423JU69)
  L-aspartate + ATP = 4-phospho-L-aspartate + ADP [RHEA:23776]
Step 2 of 3: aspartate-semialdehyde dehydrogenase (EC 1.2.1.11). Genes: asd (BLL42_03730, A0A1J0EFQ5), asd (BK666_20280, A0A423JZJ2)
  L-aspartate 4-semialdehyde + phosphate + NADP(+) = 4-phospho-L-aspartate + NADPH + H(+) [RHEA:24284]
Step 3 of 3: homoserine dehydrogenase (EC 1.1.1.3). Genes: BLL42_08450 (A0A1J0EIE5), BK666_01580 (A0A423KIK1)
  L-homoserine + NAD(+) = L-aspartate 4-semialdehyde + NADH + H(+) [RHEA:15757]

Sub-pathway: O-succinyl-L-homoserine from L-homoserine
Step 1 of 1: homoserine O-succinyltransferase (EC 2.3.1.46). Genes: metXS (BLL42_15635, A0A1J0EMQ0), metXS (BK666_26340, A0A423JR88)
  L-homoserine + succinyl-CoA = O-succinyl-L-homoserine + CoA [RHEA:22008]

Sub-pathway: L-homocysteine from O-succinyl-L-homoserine
Step 1 of 1. Genes: metZ (BLL42_03680, A0A1J0EFV4), metZ (BK666_20335, A0A423JZK3)
  O-succinyl-L-homoserine + hydrogen sulfide = L-homocysteine + succinate [RHEA:27826]

Sub-pathway: L-methionine from L-homocysteine (MetE route)
Step 1 of 1: 5-methyltetrahydropteroyltriglutamate--homocysteine S-methyltransferase (EC 2.1.1.14). Genes: metE (BLL42_19200, A0A1J0ENV4), metE (BK666_27645, A0A423JQ12)
  5-methyltetrahydropteroyltri-L-glutamate + L-homocysteine = tetrahydropteroyltri-L-glutamate + L-methionine [RHEA:21196]

Sub-pathway: L-methionine from L-homocysteine (MetH route)
Step 1 of 1: methionine synthase (EC 2.1.1.13). Genes: BLL42_24305 (A0A1J0ERP7), BK666_10160 (A0A423K8C7)
  (6S)-5-methyl-5,6,7,8-tetrahydrofolate + L-homocysteine = (6S)-5,6,7,8-tetrahydrofolate + L-methionine [RHEA:11172]

Pathway: L-methionine biosynthesis via de novo pathway (amino-acid biosynthesis) in Pseudomonas frederiksbergensis.
